# One carbon pool by folate - Dyadobacter chenwenxiniae
KEGG pathway dcn00670
Organism: Dyadobacter chenwenxiniae (Prokaryotes > Bacteria > Bacteroidota > Dyadobacter)
Projected from a reference pathway through KEGG orthologs, so not all of it need apply to this organism.
Class: Metabolism > Metabolism of cofactors and vitamins

[C1-unit interconversion, prokaryotes (module M00140, partly present)]
(1) Tetrahydrofolate <=> 5,10-Methylenetetrahydrofolate. 5,10-Methylenetetrahydrofolate + Glycine + H2O <=> Tetrahydrofolate + L-Serine (R00945, EC 2.1.2.1). Catalysed by glycine hydroxymethyltransferase: MUK70_23290.
(2) 5,10-Methylenetetrahydrofolate <=> 5,10-Methenyltetrahydrofolate. 5,10-Methylenetetrahydrofolate + NADP+ <=> 5,10-Methenyltetrahydrofolate + NADPH (R01220, EC 1.5.1.5). Catalysed by methylenetetrahydrofolate dehydrogenase (NADP+) / methenyltetrahydrofolate cyclohydrolase: MUK70_09220.
(3) 5,10-Methenyltetrahydrofolate <=> 10-Formyltetrahydrofolate. 5,10-Methenyltetrahydrofolate + H2O <=> 10-Formyltetrahydrofolate + H+ (R01655, EC 3.5.4.9). Catalysed by methylenetetrahydrofolate dehydrogenase (NADP+) / methenyltetrahydrofolate cyclohydrolase: MUK70_09220.
(4) 10-Formyltetrahydrofolate <=> Tetrahydrofolate. Reaction R00943. No gene is listed for this step.

[Methionine degradation (module M00035, partly present)]
(1) L-Methionine => S-Adenosyl-L-methionine. Orthophosphate + Diphosphate + S-Adenosyl-L-methionine <=> ATP + L-Methionine + H2O (R00177, EC 2.5.1.6). Catalysed by S-adenosylmethionine synthetase: metK (MUK70_26885).
(2) S-Adenosyl-L-methionine => S-Adenosyl-L-homocysteine. S-Adenosyl-L-methionine + DNA cytosine <=> S-Adenosyl-L-homocysteine + 5-Methylcytosine in DNA (R04858, EC 2.1.1.37). Catalysed by DNA (cytosine-5)-methyltransferase 1: MUK70_19215.
(3) S-Adenosyl-L-homocysteine => L-Homocysteine. S-Adenosyl-L-homocysteine + H2O <=> Adenosine + L-Homocysteine (R00192, EC 3.13.2.1). Catalysed by adenosylhomocysteinase: ahcY (MUK70_19555).
(4) L-Serine + L-Homocysteine => L-Cystathionine. Reaction R01290. No gene is listed for this step.

[Further reactions]
* 5-Methyltetrahydrofolate <=> Tetrahydrofolate. 5-Methyltetrahydrofolate + L-Homocysteine <=> Tetrahydrofolate + L-Methionine (R00946, EC 2.1.1.13). Catalysed by 5-methyltetrahydrofolate--homocysteine methyltransferase: metH (MUK70_28940).
* Tetrahydrofolate <=> 5,10-Methylenetetrahydrofolate. [Protein]-S8-aminomethyldihydrolipoyllysine + Tetrahydrofolate <=> Dihydrolipoylprotein + 5,10-Methylenetetrahydrofolate + Ammonia (R04125, EC 2.1.2.10). Catalysed by glycine cleavage system T protein (aminomethyltransferase): gcvT (MUK70_19415).
* 5,10-Methylenetetrahydrofolate <=> Dihydrofolate. dUMP + 5,10-Methylenetetrahydrofolate <=> Dihydrofolate + dTMP (R02101, EC 2.1.1.45). Catalysed by thymidylate synthase: MUK70_16745.
* Dihydrofolate <=> Tetrahydrofolate. Tetrahydrofolate + NAD+ <=> Dihydrofolate + NADH + H+ (R00936, EC 1.5.1.3). Catalysed by dihydrofolate reductase: MUK70_17725, MUK70_20855.
* Dihydrofolate <=> Tetrahydrofolate. Tetrahydrofolate + NADP+ <=> Dihydrofolate + NADPH + H+ (R00939, EC 1.5.1.3). Catalysed by dihydrofolate reductase: MUK70_17725, MUK70_20855.
* 5,10-Methylenetetrahydrofolate => 5-Methyltetrahydrofolate. 5-Methyltetrahydrofolate + NAD+ <=> 5,10-Methylenetetrahydrofolate + NADH + H+ (R07168, EC 1.5.1.54). Catalysed by methylenetetrahydrofolate reductase (NADH): metF (MUK70_29735).
* 5,10-Methenyltetrahydrofolate => Folinic acid. Folinic acid <=> 5,10-Methenyltetrahydrofolate + H2O (R02300, EC 2.1.2.10). Catalysed by glycine cleavage system T protein (aminomethyltransferase): gcvT.
* Folinic acid => 5,10-Methenyltetrahydrofolate. ATP + Folinic acid + H+ <=> ADP + Orthophosphate + 5,10-Methenyltetrahydrofolate (R02301, EC 6.3.3.2). Catalysed by 5-formyltetrahydrofolate cyclo-ligase: MUK70_23930.
* 5,10-Methenyltetrahydrofolate => Tetrahydrofolate. 5'-Phosphoribosylglycinamide + 5,10-Methenyltetrahydrofolate + H2O <=> 5'-Phosphoribosyl-N-formylglycinamide + Tetrahydrofolate (R04326, EC 2.1.2.2). Catalysed by phosphoribosylglycinamide formyltransferase 1: MUK70_12545.
* 10-Formyltetrahydrofolate => Tetrahydrofolate. 10-Formyltetrahydrofolate + H2O <=> Formate + Tetrahydrofolate (R00944, EC 3.5.1.10). Catalysed by formyltetrahydrofolate deformylase: purU (MUK70_24210).
* 10-Formyltetrahydrofolate <=> Tetrahydrofolate. 10-Formyltetrahydrofolate + 5'-Phosphoribosylglycinamide <=> Tetrahydrofolate + 5'-Phosphoribosyl-N-formylglycinamide (R04325, EC 2.1.2.2). Catalysed by phosphoribosylglycinamide formyltransferase 1: MUK70_12545.
* 10-Formyltetrahydrofolate <=> Tetrahydrofolate. 10-Formyltetrahydrofolate + 1-(5'-Phosphoribosyl)-5-amino-4-imidazolecarboxamide <=> Tetrahydrofolate + 1-(5'-Phosphoribosyl)-5-formamido-4-imidazolecarboxamide (R04560, EC 2.1.2.3). Catalysed by phosphoribosylaminoimidazolecarboxamide formyltransferase / IMP cyclohydrolase: purH (MUK70_27590).
* Folate => Tetrahydrofolate. Tetrahydrofolate + 2 NAD+ <=> Folate + 2 NADH + 2 H+ (R00937, EC 1.5.1.3). Catalysed by dihydrofolate reductase: MUK70_17725, MUK70_20855.
* Folate => Tetrahydrofolate. Tetrahydrofolate + 2 NADP+ <=> Folate + 2 NADPH + 2 H+ (R00940, EC 1.5.1.3). Catalysed by dihydrofolate reductase: MUK70_17725, MUK70_20855.
* Folate <=> Dihydrofolate. Dihydrofolate + NAD+ <=> Folate + NADH + H+ (R02235, EC 1.5.1.3). Catalysed by dihydrofolate reductase: MUK70_17725, MUK70_20855.
* Folate <=> Dihydrofolate. Dihydrofolate + NADP+ <=> Folate + NADPH + H+ (R02236, EC 1.5.1.3). Catalysed by dihydrofolate reductase: MUK70_17725, MUK70_20855.

[Other genes on the map]
* gcvP (MUK70_22200): aminomethyl-transferring glycine dehydrogenase [K00281; EC 1.4.4.2]
* lpdA (MUK70_22585): dihydrolipoyl dehydrogenase [K00382; EC 1.8.1.4]
* gcvH (MUK70_19795): glycine cleavage system protein GcvH [K02437]

[Modules complete in this genome]
* Tetrahydrofolate biosynthesis, GTP => THF (M00126)
* Glycine cleavage system (M00621)
